Organism: Nothoprocta perdicaria. Proteins placed by automatic annotation (unreviewed entries).

Member: sphingomyelin phosphodiesterase (EC 3.1.4.12). Genes: SMPD3 (A0A8C6YPE9)
  a sphingomyelin + H2O = phosphocholine + an N-acylsphing-4-enine + H(+) [RHEA:19253]
  an N-(acyl)-sphingosylphosphocholine + H2O = an N-acyl-sphingoid base + phosphocholine + H(+) [RHEA:45300]
  1-hexadecanoyl-sn-glycero-3-phosphocholine + H2O = 1-hexadecanoyl-sn-glycerol + phosphocholine + H(+) [RHEA:41119]
  1-O-octadecyl-sn-glycero-3-phosphocholine + H2O = 1-O-octadecyl-sn-glycerol + phosphocholine + H(+) [RHEA:39923]
  a sphingosylphosphocholine + H2O = a sphingoid base + phosphocholine + H(+) [RHEA:45296]
  N-(hexadecanoyl)-sphing-4-enine-1-phosphocholine + H2O = N-hexadecanoylsphing-4-enine + phosphocholine + H(+) [RHEA:45644]
  N-(15Z-tetracosenoyl)sphing-4-enine-1-phosphocholine + H2O = N-(15Z-tetracosenoyl)-sphing-4-enine + phosphocholine + H(+) [RHEA:45320]
  N-(tetracosanoyl)-sphing-4-enine-1-phosphocholine + H2O = N-tetracosanoyl-sphing-4-enine + phosphocholine + H(+) [RHEA:45324]
Member: ceramidase (EC 3.5.1.23). Genes: ENSNPEG00000010949.1 (A0A8C6ZF29), ACER1 (A0A8C6ZS35), ACER2 (A0A8C7EFX7)
  an N-acylsphing-4-enine + H2O = sphing-4-enine + a fatty acid [RHEA:20856]
  N-(9Z-octadecenoyl)-sphing-4-enine + H2O = sphing-4-enine + (9Z)-octadecenoate [RHEA:41299]
  an N-acylsphinganine + H2O = sphinganine + a fatty acid [RHEA:33551]
Member. Genes: ENSNPEG00000001416.1 (A0A8C6YLB7), CERS2 (A0A8C6YQ33), CERS3 (A0A8C6ZCV6), CERS4 (A0A8C6ZF28), CERS5 (A0A8C6ZI60)
  sphinganine + octadecanoyl-CoA = N-(octadecanoyl)-sphinganine + CoA + H(+) [RHEA:36547]
Member. Genes: UGCG (A0A8C6ZT77)
  N-(9Z-octadecenoyl)-sphing-4-enine + UDP-alpha-D-xylose = beta-D-xylosyl-(1<->1')-N-(9Z-octadecenoyl)-sphing-4-enine + UDP + H(+) [RHEA:70247]
  UDP-alpha-D-xylose + an N-acylsphing-4-enine = a beta-D-xylosyl-(1<->1')-N-acylsphing-4-enine + UDP + H(+) [RHEA:70243]
Other members. Genes: ENSNPEG00000002079.1 (A0A8C6YSC4), ENSNPEG00000002070.1 (A0A8C6YUB0), SPTSSA (A0A8C6Z660)

Pathway: sphingolipid metabolism (lipid metabolism) in Nothoprocta perdicaria.
